# Peptidoglycan biosynthesis - Rhodococcus pyridinivorans SB3094
KEGG pathway rpy00550
Organism: Rhodococcus pyridinivorans SB3094 (Prokaryotes > Bacteria > Actinomycetota > Rhodococcus)
The steps and any description are KEGG's general ones. This genome's genes are matched to them by orthology.
Class: Metabolism > Glycan biosynthesis and metabolism

Peptidoglycan is a macromolecule made of long aminosugar strands cross-linked by short peptides. It forms the cell wall in bacteria surrounding the cytoplasmic membrane. The glycan strands are typically comprised of repeating N-acetylglucosamine (GlcNAc) and N-acetylmuramic acid (MurNAc) disaccharides. Each MurNAc is linked to a peptide of three to five amino acid residues. Disaccharide subunits are first assembled on the cytoplasmic side of the bacterial membrane on a polyisoprenoid anchor (lipid I and II). Polymerization of disaccharide subunits by transglycosylases and cross-linking of glycan strands by transpeptidases occur on the other side of the membrane. Bacterial cell wall biosynthesis inhibitors form a major class of antibiotics.

## Reactions
* UDP-N-acetyl-alpha-D-glucosamine => UDP-N-acetyl-3-(1-carboxyvinyl)-D-glucosamine. Phosphoenolpyruvate + UDP-N-acetyl-alpha-D-glucosamine <=> UDP-N-acetyl-3-(1-carboxyvinyl)-D-glucosamine + Orthophosphate (R00660, EC 2.5.1.7). Catalysed by UDP-N-acetylglucosamine 1-carboxyvinyltransferase: Y013_24640.
* UDP-N-acetyl-3-(1-carboxyvinyl)-D-glucosamine => UDP-N-acetylmuramate. UDP-N-acetylmuramate + NAD+ <=> UDP-N-acetyl-3-(1-carboxyvinyl)-D-glucosamine + NADH + H+ (R03191, EC 1.3.1.98). Catalysed by UDP-N-acetylmuramate dehydrogenase: murB (Y013_09515).
* UDP-N-acetylmuramate => UDP-N-acetylmuramoyl-L-alanine. ATP + UDP-N-acetylmuramate + L-Alanine <=> ADP + Orthophosphate + UDP-N-acetylmuramoyl-L-alanine (R03193, EC 6.3.2.8). Catalysed by UDP-N-acetylmuramate--alanine ligase: Y013_05750.
* UDP-N-acetylmuramoyl-L-alanine => UDP-N-acetylmuramoyl-L-alanyl-D-glutamate. ATP + UDP-N-acetylmuramoyl-L-alanine + D-Glutamate <=> ADP + Orthophosphate + UDP-N-acetylmuramoyl-L-alanyl-D-glutamate (R02783, EC 6.3.2.9). Catalysed by UDP-N-acetylmuramoylalanine--D-glutamate ligase: murD (Y013_05765).
* UDP-N-acetylmuramoyl-L-alanyl-gamma-D-glutamyl-L-lysine + D-Alanyl-D-alanine => UDPMurNAc(oyl-L-Ala-D-gamma-Glu-L-Lys-D-Ala-D-Ala). ATP + UDP-N-acetylmuramoyl-L-alanyl-gamma-D-glutamyl-L-lysine + D-Alanyl-D-alanine <=> ADP + Orthophosphate + UDPMurNAc(oyl-L-Ala-D-gamma-Glu-L-Lys-D-Ala-D-Ala) (R04573, EC 6.3.2.10). Catalysed by UDP-N-acetylmuramoyl-tripeptide--D-alanyl-D-alanine ligase: Y013_05775.
* UDPMurNAc(oyl-L-Ala-D-gamma-Glu-L-Lys-D-Ala-D-Ala) + di-trans,poly-cis-Undecaprenyl phosphate => MurAc(oyl-L-Ala-D-gamma-Glu-L-Lys-D-Ala-D-Ala)-diphospho-undecaprenol. UDPMurNAc(oyl-L-Ala-D-gamma-Glu-L-Lys-D-Ala-D-Ala) + di-trans,poly-cis-Undecaprenyl phosphate <=> UMP + MurAc(oyl-L-Ala-D-gamma-Glu-L-Lys-D-Ala-D-Ala)-diphospho-undecaprenol (R05629, EC 2.7.8.13). Catalysed by phospho-N-acetylmuramoyl-pentapeptide-transferase: Y013_05770.
* MurAc(oyl-L-Ala-D-gamma-Glu-L-Lys-D-Ala-D-Ala)-diphospho-undecaprenol => Undecaprenyl-diphospho-N-acetylmuramoyl-(N-acetylglucosamine)-L-alanyl-gamma-D-glutamyl-L-lysyl-D-alanyl-D-alanine. MurAc(oyl-L-Ala-D-gamma-Glu-L-Lys-D-Ala-D-Ala)-diphospho-undecaprenol + UDP-N-acetyl-alpha-D-glucosamine <=> Undecaprenyl-diphospho-N-acetylmuramoyl-(N-acetylglucosamine)-L-alanyl-gamma-D-glutamyl-L-lysyl-D-alanyl-D-alanine + UDP (R05662, EC 2.4.1.227). Catalysed by UDP-N-acetylglucosamine--N-acetylmuramyl-(pentapeptide) pyrophosphoryl-undecaprenol N-acetylglucosamine transferase: Y013_05755, Y013_10360, Y013_14480.
* Undecaprenyl-diphospho-N-acetylmuramoyl-(N-acetylglucosamine)-L-alanyl-gamma-D-glutamyl-L-lysyl-D-alanyl-D-alanine => Undecaprenyl-diphospho-N-acetylmuramoyl-(N-acetylglucosamine)-L-alanyl-D-isoglutaminyl-L-lysyl-D-alanyl-D-alanine. ATP + Undecaprenyl-diphospho-N-acetylmuramoyl-(N-acetylglucosamine)-L-alanyl-gamma-D-glutamyl-L-lysyl-D-alanyl-D-alanine + Ammonia <=> ADP + Orthophosphate + Undecaprenyl-diphospho-N-acetylmuramoyl-(N-acetylglucosamine)-L-alanyl-D-isoglutaminyl-L-lysyl-D-alanyl-D-alanine (R05030, EC 6.3.5.13). Catalysed by lipid II isoglutaminyl synthase (glutamine-hydrolysing): Y013_18305; lipid II isoglutaminyl synthase (glutamine-hydrolysing): Y013_18310.
* UDP-N-acetylmuramoyl-L-alanyl-D-glutamate => UDP-N-acetylmuramoyl-L-alanyl-gamma-D-glutamyl-meso-2,6-diaminopimelate. ATP + UDP-N-acetylmuramoyl-L-alanyl-D-glutamate + meso-2,6-Diaminoheptanedioate <=> ADP + Orthophosphate + UDP-N-acetylmuramoyl-L-alanyl-gamma-D-glutamyl-meso-2,6-diaminopimelate (R02788, EC 6.3.2.13). Catalysed by UDP-N-acetylmuramoyl-L-alanyl-D-glutamate--2,6-diaminopimelate ligase: Y013_03000, Y013_05780.
* UDP-N-acetylmuramoyl-L-alanyl-gamma-D-glutamyl-meso-2,6-diaminopimelate + D-Alanyl-D-alanine => UDP-N-acetylmuramoyl-L-alanyl-D-glutamyl-6-carboxy-L-lysyl-D-alanyl-D-alanine. ATP + UDP-N-acetylmuramoyl-L-alanyl-gamma-D-glutamyl-meso-2,6-diaminopimelate + D-Alanyl-D-alanine <=> ADP + Orthophosphate + UDP-N-acetylmuramoyl-L-alanyl-D-glutamyl-6-carboxy-L-lysyl-D-alanyl-D-alanine (R04617, EC 6.3.2.10). Catalysed by UDP-N-acetylmuramoyl-tripeptide--D-alanyl-D-alanine ligase: Y013_05775.
* UDP-N-acetylmuramoyl-L-alanyl-D-glutamyl-6-carboxy-L-lysyl-D-alanyl-D-alanine + di-trans,poly-cis-Undecaprenyl phosphate => Undecaprenyl-diphospho-N-acetylmuramoyl-L-alanyl-D-glutamyl-meso-2,6-diaminopimeloyl-D-alanyl-D-alanine. UDP-N-acetylmuramoyl-L-alanyl-D-glutamyl-6-carboxy-L-lysyl-D-alanyl-D-alanine + di-trans,poly-cis-Undecaprenyl phosphate <=> UMP + Undecaprenyl-diphospho-N-acetylmuramoyl-L-alanyl-D-glutamyl-meso-2,6-diaminopimeloyl-D-alanyl-D-alanine (R05630, EC 2.7.8.13). Catalysed by phospho-N-acetylmuramoyl-pentapeptide-transferase: Y013_05770.
* Undecaprenyl-diphospho-N-acetylmuramoyl-L-alanyl-D-glutamyl-meso-2,6-diaminopimeloyl-D-alanyl-D-alanine => Undecaprenyl-diphospho-N-acetylmuramoyl-(N-acetylglucosamine)-L-alanyl-D-glutamyl-meso-2,6-diaminopimeloyl-D-alanyl-D-alanine. Undecaprenyl-diphospho-N-acetylmuramoyl-L-alanyl-D-glutamyl-meso-2,6-diaminopimeloyl-D-alanyl-D-alanine + UDP-N-acetyl-alpha-D-glucosamine <=> Undecaprenyl-diphospho-N-acetylmuramoyl-(N-acetylglucosamine)-L-alanyl-D-glutamyl-meso-2,6-diaminopimeloyl-D-alanyl-D-alanine + UDP (R05032, EC 2.4.1.227). Catalysed by UDP-N-acetylglucosamine--N-acetylmuramyl-(pentapeptide) pyrophosphoryl-undecaprenol N-acetylglucosamine transferase: Y013_05755, Y013_10360, Y013_14480.
* UDP-N-acetyl-3-(1-carboxyvinyl)-D-glucosamine => UDP-N-acetylmuramate. UDP-N-acetylmuramate + NADP+ <=> UDP-N-acetyl-3-(1-carboxyvinyl)-D-glucosamine + NADPH + H+ (R03192, EC 1.3.1.98). Catalysed by UDP-N-acetylmuramate dehydrogenase: murB.
* D-Alanine <=> D-Alanyl-D-alanine. ATP + 2 D-Alanine <=> ADP + Orthophosphate + D-Alanyl-D-alanine (R01150, EC 6.3.2.4). Catalysed by D-alanine-D-alanine ligase: Y013_06625.
* trans,trans-Farnesyl diphosphate => di-trans,poly-cis-Undecaprenyl diphosphate. trans,trans-Farnesyl diphosphate + 8 Isopentenyl diphosphate <=> di-trans,poly-cis-Undecaprenyl diphosphate + 8 Diphosphate (R06447, EC 2.5.1.31). Catalysed by undecaprenyl diphosphate synthase: Y013_06390.
* di-trans,poly-cis-Undecaprenyl diphosphate => di-trans,poly-cis-Undecaprenyl phosphate. di-trans,poly-cis-Undecaprenyl diphosphate + H2O <=> di-trans,poly-cis-Undecaprenyl phosphate + Orthophosphate (R05627, EC 3.6.1.27). Catalysed by undecaprenyl-diphosphatase: Y013_02965.

## Other genes on the map
* Y013_05760: cell division protein FtsW [K03588; EC 2.4.99.28]
* Y013_16685: cell division protein FtsW [K03588; EC 2.4.99.28]
* Y013_05785: cell division protein FtsI [K03587; EC 3.4.16.4]
* Y013_16680: penicillin-binding protein A [K05364]
* Y013_18665: D-alanyl-D-alanine carboxypeptidase [K07259; EC 3.4.16.4, 3.4.21.-]
